Organism: Cenchrus purpureus
Source: MapMan bin assignment (PLAZA 5.0)

Genes assigned to this bin (1):
- GWHGAORA002463

MapMan bin: RNA processing > organelle machinery > ribonuclease activities > endoribonuclease (RNase E)
Identifier: 16.11.1.3
Parent bin: RNA processing > organelle machinery > ribonuclease activities
